Organism: Chenopodium quinoa
Source: MapMan bin assignment (MapMan store resource 546)

Genes assigned to this bin (2):
- aur62015139-ra
- aur62017599-ra

MapMan bin: Vesicle trafficking > retrograde trafficking > vesicle tethering > COG tethering complex > component COG5
Identifier: 22.2.3.1.5
Parent bin: Vesicle trafficking > retrograde trafficking > vesicle tethering > COG tethering complex
